L-kynurenine degradation in Nonomuraea soli

Class: Amino-acid degradation. Proteins placed by automatic annotation (unreviewed entries).

Sub-pathway: L-alanine and anthranilate from L-kynurenine
Step 1 of 1: kynureninase (EC 3.7.1.3). Genes: HNR30_003593 (A0A7W0HQW9)
  3-hydroxy-L-kynurenine + H2O = 3-hydroxyanthranilate + L-alanine + H(+) [RHEA:25143]
  L-kynurenine + H2O = anthranilate + L-alanine + H(+) [RHEA:16813]
